A KEGG organism pathway
Organism: Amycolatopsis thermalba (Prokaryotes > Bacteria > Actinomycetota > Amycolatopsis)
The steps and any description are KEGG's general ones. This genome's genes are matched to them by orthology.
Only part of this genome's gene assignments is listed here.

## Reactions
  Chorismate <=> Isochorismate (R01717, EC 5.4.4.2). Catalysed by isochorismate synthase: L1857_33580.

This pathway is Biosynthesis of siderophore group nonribosomal peptides - Amycolatopsis thermalba.
KEGG pathway athm01053
Class: Metabolism > Metabolism of terpenoids and polyketides
